L-phenylalanine degradation in Mycoplana dimorpha

Class: Amino-acid degradation. Proteins placed by automatic annotation (unreviewed entries).

Sub-pathway: acetoacetate and fumarate from L-phenylalanine
Step 4 of 6: homogentisate 1,2-dioxygenase (EC 1.13.11.5). Genes: hmgA (C7449_106106, A0A2T5B353)
  homogentisate + O2 = 4-maleylacetoacetate + H(+) [RHEA:15449]
